Peptidyl-diphthamide biosynthesis in Cephalopterus ornatus

Class: Protein modification. Proteins placed by automatic annotation (unreviewed entries).

Member: diphthine--ammonia ligase (EC 6.3.1.14). Genes: Dph6 (CEPORN_R13164, A0A7K5UPG7)
  diphthine-[translation elongation factor 2] + NH4(+) + ATP = diphthamide-[translation elongation factor 2] + AMP + diphosphate + H(+) [RHEA:19753]
Member: 2-(3-amino-3-carboxypropyl)histidine synthase (EC 2.5.1.108). Genes: Dph1 (CEPORN_R02425, A0A7K5U145)
  L-histidyl-[translation elongation factor 2] + S-adenosyl-L-methionine = 2-[(3S)-amino-3-carboxypropyl]-L-histidyl-[translation elongation factor 2] + S-methyl-5'-thioadenosine + H(+) [RHEA:36783]
Member: diphthine methyl ester synthase (EC 2.1.1.314). Genes: Dph5 (CEPORN_R03760, A0A7K5URT1)
  2-[(3S)-amino-3-carboxypropyl]-L-histidyl-[translation elongation factor 2] + 4 S-adenosyl-L-methionine = diphthine methyl ester-[translation elongation factor 2] + 4 S-adenosyl-L-homocysteine + 3 H(+) [RHEA:42652]
Other members. Genes: Dph2 (CEPORN_R13089, A0A7K5TU49)
